Organism: Rattus norvegicus (translated from human by orthology)

Regulation collected from pathway and interaction resources:
1. A0A0G2K8Y1 acts on [this gene product] [PhosphoPoint, SPIKE; PMID 14743216, 17145710]
2. A6HPB6 activates [this gene product] [REACH, SIGNOR, Sparser; PMID 32194820, 33585187]
3. Map3k1 acts on [this gene product] [PhosphoPoint, SPIKE; PMID 14743216, 17145710]
4. Nfia acts on [this gene product] [SPIKE; PMID 12777383, 15096217]
5. Ripk3 acts on [this gene product] [PhosphoPoint, SPIKE; PMID 14743216, 17145710]
6. Signalling regulators without a cited paper, each activates [this gene product]: A6KFB0, Ppid [KEGG-MEDICUS]
7. Sp1 (Transcription factor Sp1) induces transcription of [this gene product] [ExTRI, GEREDB, HOCOMOCO, NFIRegulomeDB, PAZAR, DoRothEA confidence A; PMID 10393330, 10446910, 10449239, 10657244, 11683873, 8702555]
8. D3ZGN3 regulates transcription of [this gene product] [PAZAR; PMID 12777383]
9. Transcription factors without a cited paper, each induces transcription of [this gene product]: Nfia [ARACNe-GTEx, PAZAR, TFactS, DoRothEA confidence D]
10. Phosphorylation at Thr107 by A6HPB6 [REACH, SIGNOR, Sparser; PMID 32194820, 33585187]
11. Binding partners, no direction known: A0A8I6ADL6 [HPRD, SPIKE; PMID 11287411, 14743216, 17145710]

Target: Slc25a5
Identifier: Q09073
Protein name: ADP/ATP translocase 2